Organism: Saccharomyces cerevisiae RM11-1a. Proteins placed by automatic annotation (unreviewed entries).

Sub-pathway: protoheme from protoporphyrin-IX
Step 1 of 1: protoporphyrin ferrochelatase (EC 4.98.1.1). Genes: SCRG_01567 (B3LJK6)
  heme b + 2 H(+) = protoporphyrin IX + Fe(2+) [RHEA:22584]

Pathway: protoheme biosynthesis (porphyrin-containing compound metabolism) in Saccharomyces cerevisiae RM11-1a.
